MapMan bin: RNA processing > organelle machinery > post-transcriptional gene expression regulation > plastidial mRNA chaperone (RLSB/BSF)
Species: Eucalyptus grandis
Database: MapMan bin assignment (PLAZA 5.0)
Identifier: 16.11.5.1
Parent bin: RNA processing > organelle machinery > post-transcriptional gene expression regulation

Genes assigned to this bin (1):
- LOC104449578 (protein PIGMENT DEFECTIVE 338, chloroplastic)
